Organism: Brassica rapa
Source: MapMan bin assignment (PLAZA 5.0)

Genes assigned to this bin (2):
- BraA02t05408Z
- BraA03t10171Z

MapMan bin: Cell wall organisation > cutin and suberin > cuticular lipid formation > alkane-forming pathway > CER1-CER3 alkane-forming complex > electron supply module > NADH:cytochrome-b5 reductase (CBR)
Identifier: 21.9.1.7.1.3.1
Parent bin: Cell wall organisation > cutin and suberin > cuticular lipid formation > alkane-forming pathway > CER1-CER3 alkane-forming complex > electron supply module
